Organism: Methylobacterium nonmethylotrophicum. Proteins placed by automatic annotation (unreviewed entries).

Sub-pathway: sulfite from sulfate
Step 1 of 3: sulfate adenylyltransferase (EC 2.7.7.4). Genes: cysD (EU555_15790, A0A4Z0NPM1)
  sulfate + ATP + H(+) = adenosine 5'-phosphosulfate + diphosphate [RHEA:18133]
Step 1 of 3: sulfate adenylyltransferase (EC 2.7.7.4); adenylyl-sulfate kinase (EC 2.7.1.25). Genes: cysN (EU555_15795, A0A4Z0NPL5)
  sulfate + ATP + H(+) = adenosine 5'-phosphosulfate + diphosphate [RHEA:18133]
  adenosine 5'-phosphosulfate + ATP = 3'-phosphoadenylyl sulfate + ADP + H(+) [RHEA:24152]
Step 2 of 3: adenylyl-sulfate kinase (EC 2.7.1.25). Genes: cysC (EU555_21085, A0A4Z0NKG8)
  adenosine 5'-phosphosulfate + ATP = 3'-phosphoadenylyl sulfate + ADP + H(+) [RHEA:24152]

Sub-pathway: hydrogen sulfide from sulfite (NADPH route)
Step 1 of 1: assimilatory sulfite reductase (NADPH) (EC 1.8.1.2). Genes: cysI (EU555_15765, A0A4Z0NPN5), EU555_15775 (A0A4Z0NQ43)
  hydrogen sulfide + 3 NADP(+) + 3 H2O = sulfite + 3 NADPH + 4 H(+) [RHEA:13801]

Pathway: hydrogen sulfide biosynthesis (sulfur metabolism) in Methylobacterium nonmethylotrophicum.
